Organism: Oryza sativa Kitaake
Source: MapMan bin assignment (PLAZA 5.0)

Genes assigned to this bin (4):
OsKitaake01g318200, OsKitaake01g485400, OsKitaake01g065900, OsKitaake05g232600

MapMan bin: Protein modification > targeting peptide maturation > mitochondrion > MPP mitochondrial signal peptidase heterodimer > subunit alpha
Identifier: 18.11.2.2.1
Parent bin: Protein modification > targeting peptide maturation > mitochondrion > MPP mitochondrial signal peptidase heterodimer
